A KEGG organism pathway
Organism: Setaria italica (foxtail millet) (Eukaryotes > Plants > Monocots > Grass family)
Derived from the reference map by orthology, which does not show that the pathway is active here.

[Reaction sequence 1]
Step 1: L-Aspartate => Iminoaspartate. L-Aspartate + Oxygen <=> Iminoaspartate + Hydrogen peroxide (R00481, EC 1.4.3.16). Catalysed by L-aspartate oxidase: 101768425.
Step 2: Iminoaspartate => Quinolinate. Quinolinate + 2 H2O + Orthophosphate <=> Iminoaspartate + Glycerone phosphate (R04292, EC 2.5.1.72). Catalysed by quinolinate synthase: 101765379.
Step 3: Quinolinate => Nicotinate D-ribonucleotide. Nicotinate D-ribonucleotide + Diphosphate + CO2 <=> Quinolinate + 5-Phospho-alpha-D-ribose 1-diphosphate (R03348, EC 2.4.2.19). Catalysed by nicotinate-nucleotide pyrophosphorylase (carboxylating): 101786789.
Step 4: Nicotinate D-ribonucleotide <=> Deamino-NAD+. ATP + Nicotinate D-ribonucleotide <=> Diphosphate + Deamino-NAD+ (R03005, EC 2.7.7.1, 2.7.7.18). Catalysed by nicotinamide mononucleotide adenylyltransferase: 101765724.
Step 5: Deamino-NAD+ => NAD+. ATP + Deamino-NAD+ + L-Glutamine + H2O <=> AMP + Diphosphate + NAD+ + L-Glutamate (R00257, EC 6.3.5.1). Catalysed by NAD+ synthase (glutamine-hydrolysing): 101778058.

[Further reactions]
Nicotinate D-ribonucleotide <=> Nicotinate. Nicotinate D-ribonucleotide + Diphosphate + ADP + Orthophosphate <=> Nicotinate + 5-Phospho-alpha-D-ribose 1-diphosphate + ATP + H2O + H+ (R01724, EC 6.3.4.21). Catalysed by nicotinate phosphoribosyltransferase: 101783886, 101756146.
Nicotinate D-ribonucleotide => Nicotinate D-ribonucleoside. Nicotinate D-ribonucleotide + H2O <=> Nicotinate D-ribonucleoside + Orthophosphate (R03346, EC 3.1.3.5, 3.1.3.-). Catalysed by 5'/3'-nucleotidase: 101780960, 101786107; pyrimidine and pyridine-specific 5'-nucleotidase: 101753314, 101757160, 101781676, 101782079.
Nicotinate D-ribonucleoside => Nicotinate. Nicotinate D-ribonucleoside + H2O <=> Nicotinate + D-Ribose (R10046, EC 3.2.2.3). Catalysed by uridine nucleosidase: 101758995, 101775865, 101785525.
Deamino-NAD+ => Nicotinate D-ribonucleotide. Deamino-NAD+ + H2O <=> AMP + Nicotinate D-ribonucleotide (R03004, EC 3.6.1.22, 3.6.1.9). Catalysed by ectonucleotide pyrophosphatase/phosphodiesterase family member 1/3: 101767214; NAD+ diphosphatase: 101783625; ADP-ribose/NAD+ diphosphatase: 101779474.
NAD+ => Nicotinamide D-ribonucleotide. NAD+ + H2O <=> AMP + Nicotinamide D-ribonucleotide (R00103, EC 3.6.1.22, 3.6.1.9). Catalysed by ectonucleotide pyrophosphatase/phosphodiesterase family member 1/3: 101767214; NAD+ diphosphatase: 101783625; ADP-ribose/NAD+ diphosphatase: 101779474.
Nicotinamide D-ribonucleotide <=> NAD+. ATP + Nicotinamide D-ribonucleotide <=> Diphosphate + NAD+ (R00137, EC 2.7.7.1, 2.7.7.18). Catalysed by nicotinamide mononucleotide adenylyltransferase: 101765724.
NAD+ => NADP+. ATP + NAD+ <=> ADP + NADP+ (R00104, EC 2.7.1.23). Catalysed by NAD+ kinase: 101759225, 101757939, 101767810, 101771154.
NAD+ => Nicotinamide. NAD+ + Histone N6-acetyl-L-lysine + H2O <=> Nicotinamide + Histone-L-lysine + O-Acetyl-ADP-ribose + H+ (R10633, EC 2.3.1.286). Catalysed by NAD-dependent protein deacetylase/lipoamidase sirtuin 4: 101775474; NAD-dependent protein deacetylase sirtuin 6: 101769948.
NAD+ => Nicotinamide. NAD+ + Protein N6-acetyl-L-lysine + H2O <=> Nicotinamide + Protein lysine + O-Acetyl-ADP-ribose + H+ (R10634, EC 2.3.1.286). Catalysed by NAD-dependent protein deacetylase/lipoamidase sirtuin 4: 101775474; NAD-dependent protein deacetylase sirtuin 6: 101769948.
Nicotinamide D-ribonucleotide => Nicotinamide-beta-riboside. Nicotinamide D-ribonucleotide + H2O <=> Nicotinamide-beta-riboside + Orthophosphate (R02323, EC 3.1.3.5, 3.1.3.-). Catalysed by 5'/3'-nucleotidase: 101780960, 101786107; pyrimidine and pyridine-specific 5'-nucleotidase: 101753314, 101757160, 101781676, 101782079.
Nicotinamide-beta-riboside => Nicotinamide. Nicotinamide-beta-riboside + H2O <=> Nicotinamide + D-Ribose (R01273, EC 3.2.2.3). Catalysed by uridine nucleosidase: 101758995, 101775865, 101785525.

This pathway is Nicotinate and nicotinamide metabolism - Setaria italica (foxtail millet).
KEGG pathway sita00760
Class: Metabolism > Metabolism of cofactors and vitamins

[Modules complete in this genome]
NAD biosynthesis, aspartate => quinolinate => NAD (M00115)
